(S)-3-hydroxy-3-methylglutaryl-CoA degradation in Abrus precatorius

Class: Metabolic intermediate metabolism. Proteins placed by automatic annotation (unreviewed entries).

Sub-pathway: acetoacetate from (S)-3-hydroxy-3-methylglutaryl-CoA
Step 1 of 1: hydroxymethylglutaryl-CoA lyase (EC 4.1.3.4). Genes: LOC113847475 (A0A8B8JLS1), LOC113855609 (A0A8B8KGV8), LOC113863124 (A0A8B8L7S8)
  (3S)-3-hydroxy-3-methylglutaryl-CoA = acetoacetate + acetyl-CoA [RHEA:24404]
